Organism: Diaphorina citri. Proteins placed by automatic annotation (unreviewed entries).

Member: glycerol-3-phosphate dehydrogenase (NAD(+)) (EC 1.1.1.8). Genes: LOC103514393 (A0A1S3DA57), LOC103514396 (A0A1S4EHZ4)
  sn-glycerol 3-phosphate + NAD(+) = dihydroxyacetone phosphate + NADH + H(+) [RHEA:11092]

Pathway: alpha-glycerophosphate cycle (phospholipid metabolism) in Diaphorina citri.
